Ascorbate and aldarate metabolism - Nitrincola iocasae
KEGG pathway nik00053
Organism: Nitrincola iocasae (Prokaryotes > Bacteria > other Gammaproteobacteria > Nitrincola)
The steps and any description are KEGG's general ones. This genome's genes are matched to them by orthology.
Class: Metabolism > Carbohydrate metabolism

Reactions:
- UDP-glucose => UDP-glucuronate. UDP-glucose + H2O + 2 NAD+ <=> UDP-glucuronate + 2 NADH + 2 H+ (R00286, EC 1.1.1.22). Catalysed by UDPglucose 6-dehydrogenase: F5I99_05270, F5I99_06980.
- 2,5-Dioxopentanoate <=> 2-Oxoglutarate. 2,5-Dioxopentanoate + NADP+ + H2O <=> 2-Oxoglutarate + NADPH + H+ (R00264, EC 1.2.1.26). Catalysed by 2,5-dioxopentanoate dehydrogenase: F5I99_02030, F5I99_14080.
- L-Lyxonate => 2-Dehydro-3-deoxy-L-arabinonate. L-Lyxonate <=> 2-Dehydro-3-deoxy-L-arabinonate + H2O (R12761, EC 4.2.1.176). Catalysed by L-lyxonate dehydratase: F5I99_14090.
- L-Arabinonate <=> 2-Dehydro-3-deoxy-L-arabinonate. L-Arabinonate <=> 2-Dehydro-3-deoxy-L-arabinonate + H2O (R02522, EC 4.2.1.25). Catalysed by L-arabonate dehydrase: F5I99_02040.
